Organism: Triticum turgidum
Source: MapMan bin assignment (PLAZA 5.0)

Genes assigned to this bin (2):
- TRITD6Av1G061820
- TRITD6Bv1G070750

MapMan bin: Cellular respiration > glycolysis > cytosolic glycolysis > phosphoglycerate kinase
Identifier: 2.1.1.5
Parent bin: Cellular respiration > glycolysis > cytosolic glycolysis
